Galactose metabolism in Vibrio scophthalmi

Class: Carbohydrate metabolism. Proteins placed by automatic annotation (unreviewed entries).

Member: UDP-glucose 4-epimerase (EC 5.1.3.2). Genes: galE (VSVS05_02586, A0A1C7FE68), VSVS05_03483 (A0A1C7FF22)
  UDP-alpha-D-glucose = UDP-alpha-D-galactose [RHEA:22168]
